Organism: Digitaria exilis
Source: MapMan bin assignment (PLAZA 5.0)

Component ARP4 (2):
DexiUA01G0019450, Dexi9B01G0048890

Recruitment factor component SWC4 (2):
Dexi3A01G0017710, Dexi3B01G0018120

MapMan bin: Chromatin organisation > nucleosome remodeling > SWR1 chromatin remodeling complex > SWR1/NuA4-complexes shared module
Identifier: 12.4.4.7
Parent bin: Chromatin organisation > nucleosome remodeling > SWR1 chromatin remodeling complex
Child terms with annotated genes: Chromatin organisation > nucleosome remodeling > SWR1 chromatin remodeling complex > SWR1/NuA4-complexes shared module > component ARP4 (2); Chromatin organisation > nucleosome remodeling > SWR1 chromatin remodeling complex > SWR1/NuA4-complexes shared module > recruitment factor component SWC4 (2)
